Pathway: Exopolysaccharide biosynthesis - Kribbella flavida
KEGG pathway kfl00543
Organism: Kribbella flavida (Prokaryotes > Bacteria > Actinomycetota > Kribbella)
Projected from a reference pathway through KEGG orthologs, so not all of it need apply to this organism.
Class: Metabolism > Glycan biosynthesis and metabolism

Extracellular polysaccharides or exopolysaccharides (EPS) are diverse macromolecules synthesized by microorganisms and secreted into the surrounding environment. Major parts of biofilms for bacterial communities are formed by exopolysaccharides, such as colonic acid, alginate, Psl polysaccharide, poly-N-acetyl-glucosamine and vibrio polysaccharide. Other examples of EPSs include amylovoran and stewartan in plant-pathogenic bacteria, as well as industrially used xanthan.

## Genes
* Kfla_5055: glycosyl transferase family 4 [K02851; EC 2.7.8.33, 2.7.8.35]
* Kfla_2295: membrane bound O-acyl transferase MBOAT family protein [K19294]
* Kfla_1561: glycosyl transferase family 2 [K16557; EC 2.4.-.-]
